AGORA2 Staphylococcus epidermidis NIHLM039: genome-scale metabolic model of Staphylococcus epidermidis NIHLM039 (version 2.01)
AGORA2 reconstructs the metabolism of human-associated microbes: drafts from KBase/ModelSEED refined with the DEMETER pipeline (Heinken et al. 2023, PMID 36658342).

The model has 1688 reactions, 1588 metabolites and 1163 genes. Metabolites by compartment: cytosol 1413, extracellular space 175.

Subsystems (reactions, genes):
- Exchange/demand reaction: 193, 123
- Glycerophospholipid metabolism: 178, 63
- Transport, extracellular: 172, 141
- Fatty acid synthesis: 120, 13
- Cell wall biosynthesis: 83, 53
- Nucleotide interconversion: 69, 51
- Valine, leucine, and isoleucine metabolism: 37, 33
- Arginine and proline metabolism: 36, 53
- Xenobiotics metabolism: 33, 35
- Glycolysis/gluconeogenesis: 31, 53
- Folate metabolism: 29, 28
- Pyruvate metabolism: 29, 46
- Ubiquinone and other terpenoid-quinone biosynthesis: 25, 12
- Methionine and cysteine metabolism: 24, 33
- Fatty acid oxidation: 23, 18
- Pyrimidine synthesis: 23, 15
- Pentose phosphate pathway: 23, 32
- Citric acid cycle: 22, 31
- Glycine, serine, alanine, and threonine metabolism: 22, 29
- Peptide metabolism: 18, 4
- Flavonoid, isoflavonoid, and polyphenol metabolism: 17, 17
- Miscellaneous: 16, 28
- Reactions with no subsystem: 16, 26
- Tryptophan metabolism: 14, 23
- Fructose and mannose metabolism: 14, 27
- Lysine metabolism: 13, 21
- Pyrimidine catabolism: 13, 16
- Purine catabolism: 13, 15
- Histidine metabolism: 13, 19
- Starch and sucrose metabolism: 13, 6
- Thiamine metabolism: 13, 25
- CoA synthesis: 12, 15
- Glutamate metabolism: 12, 15
- Vitamin B2 metabolism: 12, 14
- Phenylalanine metabolism: 12, 14
- NAD metabolism: 12, 11
- Vitamin B12 metabolism: 11, 7
- Aminosugar metabolism: 11, 17
- Purine synthesis: 11, 13
- Alanine and aspartate metabolism: 11, 10
- Propanoate metabolism: 10, 16
- Glutathione metabolism: 10, 12
- Biotin metabolism: 10, 12
- Terpenoid backbone biosynthesis: 10, 9
- Heme synthesis: 10, 10
- Pentose and glucuronate interconversions: 9, 13
- Beta-alanine metabolism: 9, 17
- Urea cycle: 9, 14
- Vitamin B6 metabolism: 8, 11
- Sulfur metabolism: 8, 16
- Glyoxylate and dicarboxylate metabolism: 7, 15
- Butanoate metabolism: 7, 12
- Tyrosine metabolism: 7, 14
- Squalene and cholesterol synthesis: 7, 16
- Galactose metabolism: 6, 11
- Inositol phosphate metabolism: 6, 5
- Drug metabolism: 4, 3
- Nucleotide salvage pathway: 4, 7
- Sphingolipid metabolism: 4, 5
- Phenylpropanoid biosynthesis: 4, 2
- Cholesterol metabolism: 4, 5
- O-glycan degradation: 4, 2
- Vitamin A metabolism: 4, 6
- Selenoamino acid metabolism: 4, 7
- Unassigned: 4, 7
- Methane metabolism: 3, 3
- Nucleotide sugar metabolism: 3, 5
- Tetrahydrobiopterin metabolism: 3, 3
- Bile acid metabolism: 3, 6
- Fatty acid biosynthesis: 3, 3
- Naphthalene degradation: 3, 1
- ROS detoxification: 3, 7
- Polycyclic aromatic hydrocarbon degradation: 2, 1
- Benzoate degradation: 2, 2
- Zeatin biosynthesis: 2, 2
- D-Arginine and D-ornithine metabolism: 2, 1
- Toluene degradation: 2, 4
- Aminobenzoate degradation: 2, 4
- Plant polysaccharide degradation: 2, 2
- N-glycan degradation: 2, 2
- Atrazine degradation: 2, 3
- C5-branched dibasic acid metabolism: 2, 4
- Oxidative phosphorylation: 2, 6
- tRNA Charging: 2, 3
- Geraniol degradation: 2, 6
- Taurine and hypotaurine metabolism: 2, 3
- Histone phosphorylation: 2, 4
- Limonene and pinene degradation: 2, 3
- Nitrogen metabolism: 2, 1
- Isoquinoline alkaloid biosynthesis: 2, 3
- Others: 2, 4
- Indole alkaloid biosynthesis: 1, 1
- Steroid metabolism: 1, 3
- Nicotine degradation: 1, 1
- Arachidonic acid metabolism: 1, 2
- Ubiquinone synthesis: 1, 1
- Biosynthesis of siderophore group nonribosomal peptides: 1, 1
- Lipopolysaccharide biosynthesis: 1, 2
- Primary amine metabolism: 1, 1
- Cyanoamino acid metabolism: 1, 4
- Lipoate metabolism: 1, 1
- Bile acid synthesis: 1, 3